Fatty acid synthesis in Salmonella bongori N268 08
Subsystem of AGORA2 Salmonella bongori N268 08, a genome-scale metabolic model of Salmonella bongori N268 08, version 2.01. It holds 119 reactions and 8 genes.

reaction | equation | compartment | EC | gene rule | PMID
2-methylpropionyl-ACPmalonyl-[acyl-carrier-protein] C-acyltransferase (decarboxylating) | 2-methylpropionyl-ACP,isobutyryl-ACP + proton + Malonyl-[acyl-carrier protein] => 4-methyl-3-oxo-pentanoyl-ACP + acyl carrier protein + Carbon dioxide | cytosol | 2.3.1.41 | A464_RS05565 and A464_RS05545 | -
4-methyl-3-oxo-pentanoyl-ACPNADP+ oxidoreductase | 4-methyl-3-oxo-pentanoyl-ACP + proton + Nicotinamide adenine dinucleotide phosphate - reduced <=> 4-methyl-3-hydroxy-pentanoyl-ACP + Nicotinamide adenine dinucleotide phosphate | cytosol | 1.1.1.100 | A464_RS05555 | -
acyl-[acyl-carrier-protein] synthetase  (n-C12:0) | acyl carrier protein + ATP + laurate => AMP + Dodecanoyl-ACP (n-C12:0ACP) + Diphosphate | cytosol | 6.2.1.20 | - | -
3-oxoacyl-[acyl-carrier-protein] synthase (n-C14:0) | Dodecanoyl-ACP (n-C12:0ACP) + proton + Malonyl-[acyl-carrier protein] => 3-Oxotetradecanoyl-[acyl-carrier protein] + acyl carrier protein + Carbon dioxide | cytosol | 2.3.1.41 | (A464_RS05565 and A464_RS05545) or A464_RS11960 | -
3-oxoacyl-[acyl-carrier-protein] reductase (n-C14:0) | 3-Oxotetradecanoyl-[acyl-carrier protein] + proton + Nicotinamide adenine dinucleotide phosphate - reduced <=> (R)-3-Hydroxytetradecanoyl-[acyl-carrier protein] + Nicotinamide adenine dinucleotide phosphate | cytosol | 1.1.1.100 | A464_RS05555 | -
3-methylbutanoyl-ACPmalonyl-[acyl-carrier-protein] C-acyltransferase (decarboxylating) | 3-methylbutanoyl-ACP,isovaleryl-ACP + proton + Malonyl-[acyl-carrier protein] => 5-methyl-3-oxo-hexanoyl-ACP + acyl carrier protein + Carbon dioxide | cytosol | 2.3.1.41 | A464_RS05565 and A464_RS05545 | -
5-methyl-3-oxo-hexanoyl-ACPNADP+ oxidoreductase | 5-methyl-3-oxo-hexanoyl-ACP + proton + Nicotinamide adenine dinucleotide phosphate - reduced <=> 5-methyl-3-hydroxy-hexanoyl-ACP + Nicotinamide adenine dinucleotide phosphate | cytosol | 1.1.1.100 | A464_RS05555 | -
5-methyl-3-hydroxy-hexanoyl-ACP hydro-lyase | 5-methyl-3-hydroxy-hexanoyl-ACP => 5-methyl-trans-hex-2-enoyl-ACP + Water | cytosol | 4.2.1.59 | - | -
5-methyl-trans-hex-2-enoyl-ACPNAD+ oxidoreductase (A-specific) | 5-methyl-trans-hex-2-enoyl-ACP + proton + Nicotinamide adenine dinucleotide - reduced => 5-methyl-hexanoyl-ACP + Nicotinamide adenine dinucleotide | cytosol | 1.3.1.9 | A464_RS08635 | -
5-methyl-hexanoyl-ACPmalonyl-[acyl-carrier-protein] C-acyltransferase (decarboxylating) | 5-methyl-hexanoyl-ACP + proton + Malonyl-[acyl-carrier protein] => 7-methyl-3-oxo-octanoyl-ACP + acyl carrier protein + Carbon dioxide | cytosol | 2.3.1.41 | A464_RS05565 and A464_RS05545 | -
7-methyl-3-oxo-octanoyl-ACPNADP+ oxidoreductase | 7-methyl-3-oxo-octanoyl-ACP + proton + Nicotinamide adenine dinucleotide phosphate - reduced <=> 7-methyl-3-hydroxy-octanoyl-ACP + Nicotinamide adenine dinucleotide phosphate | cytosol | 1.1.1.100 | A464_RS05555 | -
7-methyl-3-hydroxy-octanoyl-ACP hydro-lyase | 7-methyl-3-hydroxy-octanoyl-ACP => 7-methyl-trans-oct-2-enoyl-ACP + Water | cytosol | 4.2.1.59 | - | -
7-methyl-trans-oct-2-enoyl-ACPNAD+ oxidoreductase (A-specific) | 7-methyl-trans-oct-2-enoyl-ACP + proton + Nicotinamide adenine dinucleotide - reduced => 7-methyl-octanoyl-ACP + Nicotinamide adenine dinucleotide | cytosol | 1.3.1.9 | A464_RS08635 | -
7-methyl-octanoyl-ACPmalonyl-[acyl-carrier-protein] C-acyltransferase (decarboxylating) | 7-methyl-octanoyl-ACP + proton + Malonyl-[acyl-carrier protein] => 9-methyl-3-oxo-decanoyl-ACP + acyl carrier protein + Carbon dioxide | cytosol | 2.3.1.41 | A464_RS05545 and A464_RS05565 | -
9-methyl-3-oxo-decanoyl-ACPNADP+ oxidoreductase | 9-methyl-3-oxo-decanoyl-ACP + proton + Nicotinamide adenine dinucleotide phosphate - reduced <=> 9-methyl-3-hydroxy-decanoyl-ACP + Nicotinamide adenine dinucleotide phosphate | cytosol | 1.1.1.100 | A464_RS05555 | -
9-methyl-3-hydroxy-decanoyl-ACP hydro-lyase | 9-methyl-3-hydroxy-decanoyl-ACP => 9-methyl-trans-dec-2-enoyl-ACP + Water | cytosol | 4.2.1.59 | - | -
9-methyl-trans-dec-2-enoyl-ACPNAD+ oxidoreductase (A-specific) | 9-methyl-trans-dec-2-enoyl-ACP + proton + Nicotinamide adenine dinucleotide - reduced => 9-methyl-decanoyl-ACP + Nicotinamide adenine dinucleotide | cytosol | 1.3.1.9 | A464_RS08635 | -
9-methyl-decanoyl-ACPmalonyl-[acyl-carrier-protein] C-acyltransferase (decarboxylating) | 9-methyl-decanoyl-ACP + proton + Malonyl-[acyl-carrier protein] => 11-methyl-3-oxo-dodecanoyl-ACP + acyl carrier protein + Carbon dioxide | cytosol | 2.3.1.41 | A464_RS05565 and A464_RS05545 | -
11-methyl-3-oxo-dodecanoyl-ACPNADP+ oxidoreductase | 11-methyl-3-oxo-dodecanoyl-ACP + proton + Nicotinamide adenine dinucleotide phosphate - reduced <=> 11-methyl-3-hydroxy-dodecanoyl-ACP + Nicotinamide adenine dinucleotide phosphate | cytosol | 1.1.1.100 | A464_RS05555 | -
11-methyl-3-hydroxy-dodecanoyl-ACP hydro-lyase | 11-methyl-3-hydroxy-dodecanoyl-ACP => 11-methyl-trans-dodec-2-enoyl-ACP + Water | cytosol | 4.2.1.59 | - | -
11-methyl-trans-dodec-2-enoyl-ACPNAD+ oxidoreductase (A-specific) | 11-methyl-trans-dodec-2-enoyl-ACP + proton + Nicotinamide adenine dinucleotide - reduced => 11-methyl-dodecanoyl-ACP + Nicotinamide adenine dinucleotide | cytosol | 1.3.1.9 | A464_RS08635 | -
11-methyl-dodecanoyl-ACPmalonyl-[acyl-carrier-protein] C-acyltransferase (decarboxylating) | 11-methyl-dodecanoyl-ACP + proton + Malonyl-[acyl-carrier protein] => 13-methyl-3-oxo-tetra-decanoyl-ACP + acyl carrier protein + Carbon dioxide | cytosol | 2.3.1.41 | A464_RS05565 and A464_RS05545 | -
13-methyl-3-oxo-tetra-decanoyl-ACPNADP+ oxidoreductase | 13-methyl-3-oxo-tetra-decanoyl-ACP + proton + Nicotinamide adenine dinucleotide phosphate - reduced <=> 13-methyl-3-hydroxy-tetra-decanoyl-ACP + Nicotinamide adenine dinucleotide phosphate | cytosol | 1.1.1.100 | A464_RS05555 | -
13-methyl-3-hydroxy-tetra-decanoyl-ACP hydro-lyase | 13-methyl-3-hydroxy-tetra-decanoyl-ACP => 13-methyl-trans-tetra-dec-2-enoyl-ACP + Water | cytosol | 4.2.1.59 | - | -
13-methyl-trans-tetra-dec-2-enoyl-ACPNAD+ oxidoreductase (A-specific) | 13-methyl-trans-tetra-dec-2-enoyl-ACP + proton + Nicotinamide adenine dinucleotide - reduced => 13-methyl-tetra-decanoyl-ACP + Nicotinamide adenine dinucleotide | cytosol | 1.3.1.9 | A464_RS08635 | -
13-methyl-tetra-decanoyl-ACPmalonyl-[acyl-carrier-protein] C-acyltransferase (decarboxylating) | 13-methyl-tetra-decanoyl-ACP + proton + Malonyl-[acyl-carrier protein] => 15-methyl-3-oxo-hexa-decanoyl-ACP + acyl carrier protein + Carbon dioxide | cytosol | 2.3.1.41 | A464_RS05565 and A464_RS05545 | -
15-methyl-3-oxo-hexa-decanoyl-ACPNADP+ oxidoreductase | 15-methyl-3-oxo-hexa-decanoyl-ACP + proton + Nicotinamide adenine dinucleotide phosphate - reduced <=> 15-methyl-3-hydroxy-hexa-decanoyl-ACP + Nicotinamide adenine dinucleotide phosphate | cytosol | 1.1.1.100 | A464_RS05555 | -
15-methyl-3-hydroxy-hexa-decanoyl-ACP hydro-lyase | 15-methyl-3-hydroxy-hexa-decanoyl-ACP => 15-methyl-trans-hexa-dec-2-enoyl-ACP + Water | cytosol | 4.2.1.59 | - | -
15-methyl-trans-hexa-dec-2-enoyl-ACPNAD+ oxidoreductase (A-specific) | 15-methyl-trans-hexa-dec-2-enoyl-ACP + proton + Nicotinamide adenine dinucleotide - reduced => 15-methyl-hexa-decanoyl-ACP + Nicotinamide adenine dinucleotide | cytosol | 1.3.1.9 | A464_RS08635 | -
4-methyl-3-oxo-hexanoyl-ACPmalonyl-[acyl-carrier-protein] C-acyltransferase (decarboxylating) | 2-methylbutanoyl-ACP,2-methylbutyryl-ACP + proton + Malonyl-[acyl-carrier protein] => 4-methyl-3-oxo-hexanoyl-ACP + acyl carrier protein + Carbon dioxide | cytosol | 2.3.1.41 | A464_RS05565 and A464_RS05545 | -
4-methyl-3-oxo-hexanoyl-ACPNADP+ oxidoreductase | 4-methyl-3-oxo-hexanoyl-ACP + proton + Nicotinamide adenine dinucleotide phosphate - reduced <=> 4-methyl-3-hydroxy-hexanoyl-ACP + Nicotinamide adenine dinucleotide phosphate | cytosol | 1.1.1.100 | A464_RS05555 | -
4-methyl-3-hydroxy-hexanoyl-ACP hydro-lyase | 4-methyl-3-hydroxy-hexanoyl-ACP => 4-methyl-trans-hex-2-enoyl-ACP + Water | cytosol | 4.2.1.59 | - | -
4-methyl-trans-hex-2-enoyl-ACPNAD+ oxidoreductase (A-specific) | 4-methyl-trans-hex-2-enoyl-ACP + proton + Nicotinamide adenine dinucleotide - reduced => 4-methyl-hexanoyl-ACP + Nicotinamide adenine dinucleotide | cytosol | 1.3.1.9 | A464_RS08635 | -
4-methyl-hexanoyl-ACPmalonyl-[acyl-carrier-protein] C-acyltransferase (decarboxylating) | 4-methyl-hexanoyl-ACP + proton + Malonyl-[acyl-carrier protein] => 6-methyl-3-oxo-octanoyl-ACP + acyl carrier protein + Carbon dioxide | cytosol | 2.3.1.41 | A464_RS05545 and A464_RS05565 | -
6-methyl-3-oxo-octanoyl-ACPNADP+ oxidoreductase | 6-methyl-3-oxo-octanoyl-ACP + proton + Nicotinamide adenine dinucleotide phosphate - reduced <=> 6-methyl-3-hydroxy-octanoyl-ACP + Nicotinamide adenine dinucleotide phosphate | cytosol | 1.1.1.100 | A464_RS05555 | -
6-methyl-3-hydroxy-octanoyl-ACP hydro-lyase | 6-methyl-3-hydroxy-octanoyl-ACP => 6-methyl-trans-oct-2-enoyl-ACP + Water | cytosol | 4.2.1.59 | - | -
6-methyl-trans-oct-2-enoyl-ACPNAD+ oxidoreductase (A-specific) | 6-methyl-trans-oct-2-enoyl-ACP + proton + Nicotinamide adenine dinucleotide - reduced => 6-methyl-octanoyl-ACP + Nicotinamide adenine dinucleotide | cytosol | 1.3.1.9 | A464_RS08635 | -
6-methyl-octanoyl-ACPmalonyl-[acyl-carrier-protein] C-acyltransferase (decarboxylating) | 6-methyl-octanoyl-ACP + proton + Malonyl-[acyl-carrier protein] => 8-methyl-3-oxo-decanoyl-ACP + acyl carrier protein + Carbon dioxide | cytosol | 2.3.1.41 | A464_RS05565 and A464_RS05545 | -
8-methyl-3-oxo-decanoyl-ACPNADP+ oxidoreductase | 8-methyl-3-oxo-decanoyl-ACP + proton + Nicotinamide adenine dinucleotide phosphate - reduced <=> 8-methyl-3-hydroxy-decanoyl-ACP + Nicotinamide adenine dinucleotide phosphate | cytosol | 1.1.1.100 | A464_RS05555 | -
8-methyl-3-hydroxy-decanoyl-ACP hydro-lyase | 8-methyl-3-hydroxy-decanoyl-ACP => 8-methyl-trans-dec-2-enoyl-ACP + Water | cytosol | 4.2.1.59 | - | -
8-methyl-trans-dec-2-enoyl-ACPNAD+ oxidoreductase (A-specific) | 8-methyl-trans-dec-2-enoyl-ACP + proton + Nicotinamide adenine dinucleotide - reduced => 8-methyl-decanoyl-ACP + Nicotinamide adenine dinucleotide | cytosol | 1.3.1.9 | A464_RS08635 | -
8-methyl-decanoyl-ACPmalonyl-[acyl-carrier-protein] C-acyltransferase (decarboxylating) | 8-methyl-decanoyl-ACP + proton + Malonyl-[acyl-carrier protein] => 10-methyl-3-oxo-dodecanoyl-ACP + acyl carrier protein + Carbon dioxide | cytosol | 2.3.1.41 | A464_RS05565 and A464_RS05545 | -
10-methyl-3-oxo-dodecanoyl-ACPNADP+ oxidoreductase | 10-methyl-3-oxo-dodecanoyl-ACP + proton + Nicotinamide adenine dinucleotide phosphate - reduced <=> 10-methyl-3-hydroxy-dodecanoyl-ACP + Nicotinamide adenine dinucleotide phosphate | cytosol | 1.1.1.100 | A464_RS05555 | -
10-methyl-3-hydroxy-dodecanoyl-ACP hydro-lyase | 10-methyl-3-hydroxy-dodecanoyl-ACP => 10-methyl-trans-dodec-2-enoyl-ACP + Water | cytosol | 4.2.1.59 | - | -
10-methyl-trans-dodec-2-enoyl-ACPNAD+ oxidoreductase (A-specific) | 10-methyl-trans-dodec-2-enoyl-ACP + proton + Nicotinamide adenine dinucleotide - reduced => 10-methyl-dodecanoyl-ACP + Nicotinamide adenine dinucleotide | cytosol | 1.3.1.9 | A464_RS08635 | -
10-methyl-dodecanoyl-ACPmalonyl-[acyl-carrier-protein] C-acyltransferase (decarboxylating) | 10-methyl-dodecanoyl-ACP + proton + Malonyl-[acyl-carrier protein] => 12-methyl-3-oxo-tetra-decanoyl-ACP + acyl carrier protein + Carbon dioxide | cytosol | 2.3.1.41 | A464_RS05565 and A464_RS05545 | -
12-methyl-3-oxo-tetra-decanoyl-ACPNADP+ oxidoreductase | 12-methyl-3-oxo-tetra-decanoyl-ACP + proton + Nicotinamide adenine dinucleotide phosphate - reduced <=> 12-methyl-3-hydroxy-tetra-decanoyl-ACP + Nicotinamide adenine dinucleotide phosphate | cytosol | 1.1.1.100 | A464_RS05555 | -
12-methyl-3-hydroxy-tetra-decanoyl-ACP hydro-lyase | 12-methyl-3-hydroxy-tetra-decanoyl-ACP => 12-methyl-trans-tetra-dec-2-enoyl-ACP + Water | cytosol | 4.2.1.59 | - | -
12-methyl-trans-tetra-dec-2-enoyl-ACPNAD+ oxidoreductase (A-specific) | 12-methyl-trans-tetra-dec-2-enoyl-ACP + proton + Nicotinamide adenine dinucleotide - reduced => 12-methyl-tetra-decanoyl-ACP + Nicotinamide adenine dinucleotide | cytosol | 1.3.1.9 | A464_RS08635 | -
12-methyl-tetra-decanoyl-ACPmalonyl-[acyl-carrier-protein] C-acyltransferase (decarboxylating) | 12-methyl-tetra-decanoyl-ACP + proton + Malonyl-[acyl-carrier protein] => 14-methyl-3-oxo-hexa-decanoyl-ACP + acyl carrier protein + Carbon dioxide | cytosol | 2.3.1.41 | A464_RS05565 and A464_RS05545 | -
14-methyl-3-oxo-hexa-decanoyl-ACPNADP+ oxidoreductase | 14-methyl-3-oxo-hexa-decanoyl-ACP + proton + Nicotinamide adenine dinucleotide phosphate - reduced <=> 14-methyl-3-hydroxy-hexa-decanoyl-ACP + Nicotinamide adenine dinucleotide phosphate | cytosol | 1.1.1.100 | A464_RS05555 | -
14-methyl-3-hydroxy-hexa-decanoyl-ACP hydro-lyase | 14-methyl-3-hydroxy-hexa-decanoyl-ACP => 14-methyl-trans-hexa-dec-2-enoyl-ACP + Water | cytosol | 4.2.1.59 | - | -
14-methyl-trans-hexa-dec-2-enoyl-ACPNAD+ oxidoreductase (A-specific) | 14-methyl-trans-hexa-dec-2-enoyl-ACP + proton + Nicotinamide adenine dinucleotide - reduced => 14-methyl-hexa-decanoyl-ACP + Nicotinamide adenine dinucleotide | cytosol | 1.3.1.9 | A464_RS08635 | -
enoyl-[acyl-carrier-protein] reductase (NADH) (n-C10:0) | proton + Nicotinamide adenine dinucleotide - reduced + trans-Dec-2-enoyl-[acyl-carrier protein] => Decanoyl-ACP (n-C10:0ACP) + Nicotinamide adenine dinucleotide | cytosol | 1.3.1.9 | A464_RS08635 | -
3-oxoacyl-[acyl-carrier-protein] synthase (n-C12:0) | Decanoyl-ACP (n-C10:0ACP) + proton + Malonyl-[acyl-carrier protein] => 3-Oxododecanoyl-[acyl-carrier protein] + acyl carrier protein + Carbon dioxide | cytosol | 2.3.1.41 | (A464_RS05565 and A464_RS05545) or A464_RS11960 | -
3-oxoacyl-[acyl-carrier-protein] reductase (n-C12:0) | 3-Oxododecanoyl-[acyl-carrier protein] + proton + Nicotinamide adenine dinucleotide phosphate - reduced <=> (R)-3-Hydroxydodecanoyl-[acyl-carrier protein] + Nicotinamide adenine dinucleotide phosphate | cytosol | 1.1.1.100 | A464_RS05555 | -
10-methyl-trans-undec-2-enoyl-ACPNAD+ oxidoreductase (A-specific) | 10-methyl-trans-undec-2-enoyl-ACP + proton + Nicotinamide adenine dinucleotide - reduced => 10-methyl-undecanoyl-ACP + Nicotinamide adenine dinucleotide | cytosol | 1.3.1.9 | A464_RS08635 | -
10-methyl-undecanoyl-ACPmalonyl-[acyl-carrier-protein] C-acyltransferase (decarboxylating) | 10-methyl-undecanoyl-ACP + proton + Malonyl-[acyl-carrier protein] => 12-methyl-3-oxo-tridecanoyl-ACP + acyl carrier protein + Carbon dioxide | cytosol | 2.3.1.41 | A464_RS05545 and A464_RS05565 | -
12-methyl-3-oxo-tridecanoyl-ACPNADP+ oxidoreductase | 12-methyl-3-oxo-tridecanoyl-ACP + proton + Nicotinamide adenine dinucleotide phosphate - reduced <=> 12-methyl-3-hydroxy-tridecanoyl-ACP + Nicotinamide adenine dinucleotide phosphate | cytosol | 1.1.1.100 | A464_RS05555 | -
enoyl-[acyl-carrier-protein] reductase (NADH) (n-C12:0) | proton + Nicotinamide adenine dinucleotide - reduced + trans-Dodec-2-enoyl-[acyl-carrier protein] => Dodecanoyl-ACP (n-C12:0ACP) + Nicotinamide adenine dinucleotide | cytosol | 1.3.1.9 | A464_RS08635 | -
12-methyl-trans-tridec-2-enoyl-ACPNAD+ oxidoreductase (A-specific) | 12-methyl-trans-tridec-2-enoyl-ACP + proton + Nicotinamide adenine dinucleotide - reduced => 12-methyl-tridecanoyl-ACP + Nicotinamide adenine dinucleotide | cytosol | 1.3.1.9 | A464_RS08635 | -
12-methyl-tridecanoyl-ACPmalonyl-[acyl-carrier-protein] C-acyltransferase (decarboxylating) | 12-methyl-tridecanoyl-ACP + proton + Malonyl-[acyl-carrier protein] => 14-methyl-3-oxo-pentadecanoyl-ACP + acyl carrier protein + Carbon dioxide | cytosol | 2.3.1.41 | A464_RS05565 and A464_RS05545 | -
14-methyl-3-oxo-pentadecanoyl-ACPNADP+ oxidoreductase | 14-methyl-3-oxo-pentadecanoyl-ACP + proton + Nicotinamide adenine dinucleotide phosphate - reduced <=> 14-methyl-3-hydroxy-pentadecanoyl-ACP + Nicotinamide adenine dinucleotide phosphate | cytosol | 1.1.1.100 | A464_RS05555 | -
enoyl-[acyl-carrier-protein] reductase (NADH) (n-C14:0) | proton + Nicotinamide adenine dinucleotide - reduced + trans-Tetradec-2-enoyl-[acyl-carrier protein] => Myristoyl-ACP (n-C14:0ACP) + Nicotinamide adenine dinucleotide | cytosol | 1.3.1.9 | A464_RS08635 | -
3-oxoacyl-[acyl-carrier-protein] synthase (n-C16:0) | proton + Malonyl-[acyl-carrier protein] + Myristoyl-ACP (n-C14:0ACP) => 3-Oxohexadecanoyl-[acyl-carrier protein] + acyl carrier protein + Carbon dioxide | cytosol | 2.3.1.41 | (A464_RS05545 and A464_RS05565) or A464_RS11960 | -
3-oxoacyl-[acyl-carrier-protein] reductase (n-C16:0) | 3-Oxohexadecanoyl-[acyl-carrier protein] + proton + Nicotinamide adenine dinucleotide phosphate - reduced <=> R-3-hydroxypalmitoyl-[acyl-carrier protein] + Nicotinamide adenine dinucleotide phosphate | cytosol | 1.1.1.100 | A464_RS05555 | -
14-methyl-trans-pentadec-2-enoyl-ACPNAD+ oxidoreductase (A-specific) | 14-methyl-trans-pentadec-2-enoyl-ACP + proton + Nicotinamide adenine dinucleotide - reduced => 14-methyl-pentadecanoyl-ACP + Nicotinamide adenine dinucleotide | cytosol | 1.3.1.9 | A464_RS08635 | -
enoyl-[acyl-carrier-protein] reductase (NADH) (n-C16:0) | proton + Nicotinamide adenine dinucleotide - reduced + trans-Hexadec-2-enoyl-[acyl-carrier protein] => Nicotinamide adenine dinucleotide + Palmitoyl-ACP (n-C16:0ACP) | cytosol | 1.3.1.9 | A464_RS08635 | -
3-oxoacyl-[acyl-carrier-protein] synthase (n-C18:0) | proton + Malonyl-[acyl-carrier protein] + Palmitoyl-ACP (n-C16:0ACP) => 3-Oxooctadecanoyl-[acyl-carrier protein] + acyl carrier protein + Carbon dioxide | cytosol | 2.3.1.41 | A464_RS05545 and A464_RS05565 | -
3-oxoacyl-[acyl-carrier-protein] reductase (n-C18:0) | 3-Oxooctadecanoyl-[acyl-carrier protein] + proton + Nicotinamide adenine dinucleotide phosphate - reduced <=> (R)-3-Hydroxyoctadecanoyl-[acyl-carrier protein] + Nicotinamide adenine dinucleotide phosphate | cytosol | 1.1.1.100 | A464_RS05555 | -
enoyl-[acyl-carrier-protein] reductase (NADH) (n-C18:0) | proton + Nicotinamide adenine dinucleotide - reduced + trans-octadec-2-enoyl-[acyl-carrier protein] => Nicotinamide adenine dinucleotide + Octadecanoyl-ACP (n-C18:0ACP) | cytosol | 1.3.1.9 | A464_RS08635 | -
enoyl-[acyl-carrier-protein] reductase (NADH) (n-C4:0) | But-2-enoyl-[acyl-carrier protein] + proton + Nicotinamide adenine dinucleotide - reduced => Butyryl-ACP (n-C4:0ACP) + Nicotinamide adenine dinucleotide | cytosol | 1.3.1.9 | A464_RS08635 | -
3-oxoacyl-[acyl-carrier-protein] synthase (n-C6:0) | Butyryl-ACP (n-C4:0ACP) + proton + Malonyl-[acyl-carrier protein] => 3-Oxohexanoyl-[acyl-carrier protein] + acyl carrier protein + Carbon dioxide | cytosol | 2.3.1.41 | (A464_RS05545 and A464_RS05565) or A464_RS11960 | -
3-oxoacyl-[acyl-carrier-protein] reductase (n-C6:0) | 3-Oxohexanoyl-[acyl-carrier protein] + proton + Nicotinamide adenine dinucleotide phosphate - reduced <=> (R)-3-Hydroxyhexanoyl-[acyl-carrier protein] + Nicotinamide adenine dinucleotide phosphate | cytosol | 1.1.1.100 | A464_RS05555 | -
4-methyl-trans-pent-2-enoyl-ACPNAD+ oxidoreductase (A-specific) | 4-methyl-trans-pent-2-enoyl-ACP + proton + Nicotinamide adenine dinucleotide - reduced => 4-methyl-pentanoyl-ACP + Nicotinamide adenine dinucleotide | cytosol | 1.3.1.9 | A464_RS08635 | -
4-methyl-pentanoyl-ACPmalonyl-[acyl-carrier-protein] C-acyltransferase (decarboxylating) | 4-methyl-pentanoyl-ACP + proton + Malonyl-[acyl-carrier protein] => 6-methyl-3-oxo-heptanoyl-ACP + acyl carrier protein + Carbon dioxide | cytosol | 2.3.1.41 | A464_RS05565 and A464_RS05545 | -
6-methyl-3-oxo-heptanoyl-ACPNADP+ oxidoreductase | 6-methyl-3-oxo-heptanoyl-ACP + proton + Nicotinamide adenine dinucleotide phosphate - reduced <=> 6-methyl-3-hydroxy-heptanoyl-ACP + Nicotinamide adenine dinucleotide phosphate | cytosol | 1.1.1.100 | A464_RS05555 | -
enoyl-[acyl-carrier-protein] reductase (NADH) (n-C6:0) | proton + Nicotinamide adenine dinucleotide - reduced + trans-Hex-2-enoyl-[acyl-carrier protein] => Hexanoyl-ACP (n-C6:0ACP) + Nicotinamide adenine dinucleotide | cytosol | 1.3.1.9 | A464_RS08635 | -
3-oxoacyl-[acyl-carrier-protein] synthase (n-C8:0) | proton + Hexanoyl-ACP (n-C6:0ACP) + Malonyl-[acyl-carrier protein] => 3-Oxooctanoyl-[acyl-carrier protein] + acyl carrier protein + Carbon dioxide | cytosol | 2.3.1.41 | (A464_RS05545 and A464_RS05565) or A464_RS11960 | -
3-oxoacyl-[acyl-carrier-protein] reductase (n-C8:0) | 3-Oxooctanoyl-[acyl-carrier protein] + proton + Nicotinamide adenine dinucleotide phosphate - reduced <=> (R)-3-Hydroxyoctanoyl-[acyl-carrier protein] + Nicotinamide adenine dinucleotide phosphate | cytosol | 1.1.1.100 | A464_RS05555 | -
6-methyl-trans-hept-2-enoyl-ACPNAD+ oxidoreductase (A-specific) | 6-methyl-trans-hept-2-enoyl-ACP + proton + Nicotinamide adenine dinucleotide - reduced => 6-methyl-heptanoyl-ACP + Nicotinamide adenine dinucleotide | cytosol | 1.3.1.9 | A464_RS08635 | -
6-methyl-heptanoyl-ACPmalonyl-[acyl-carrier-protein] C-acyltransferase (decarboxylating) | 6-methyl-heptanoyl-ACP + proton + Malonyl-[acyl-carrier protein] => 8-methyl-3-oxo-nonanoyl-ACP + acyl carrier protein + Carbon dioxide | cytosol | 2.3.1.41 | A464_RS05565 and A464_RS05545 | -
8-methyl-3-oxo-nonanoyl-ACPNADP+ oxidoreductase | 8-methyl-3-oxo-nonanoyl-ACP + proton + Nicotinamide adenine dinucleotide phosphate - reduced <=> 8-methyl-3-hydroxy-nonanoyl-ACP + Nicotinamide adenine dinucleotide phosphate | cytosol | 1.1.1.100 | A464_RS05555 | -
enoyl-[acyl-carrier-protein] reductase (NADH) (n-C8:0) | proton + Nicotinamide adenine dinucleotide - reduced + trans-Oct-2-enoyl-[acyl-carrier protein] => Nicotinamide adenine dinucleotide + Octanoyl-ACP (n-C8:0ACP) | cytosol | 1.3.1.9 | A464_RS08635 | -
3-oxoacyl-[acyl-carrier-protein] synthase (n-C10:0) | proton + Malonyl-[acyl-carrier protein] + Octanoyl-ACP (n-C8:0ACP) => 3-Oxodecanoyl-[acyl-carrier protein] + acyl carrier protein + Carbon dioxide | cytosol | 2.3.1.41 | (A464_RS05545 and A464_RS05565) or A464_RS11960 | -
3-oxoacyl-[acyl-carrier-protein] reductase (n-C10:0) | 3-Oxodecanoyl-[acyl-carrier protein] + proton + Nicotinamide adenine dinucleotide phosphate - reduced <=> (R)-3-Hydroxydecanoyl-[acyl-carrier protein] + Nicotinamide adenine dinucleotide phosphate | cytosol | 1.1.1.100 | A464_RS05555 | -
8-methyl-trans-non-2-enoyl-ACPNAD+ oxidoreductase (A-specific) | 8-methyl-trans-non-2-enoyl-ACP + proton + Nicotinamide adenine dinucleotide - reduced => 8-methyl-nonanoyl-ACP + Nicotinamide adenine dinucleotide | cytosol | 1.3.1.9 | A464_RS08635 | -
8-methyl-nonanoyl-ACPmalonyl-[acyl-carrier-protein] C-acyltransferase (decarboxylating) | 8-methyl-nonanoyl-ACP + proton + Malonyl-[acyl-carrier protein] => 10-methyl-3-oxo-undecanoyl-ACP + acyl carrier protein + Carbon dioxide | cytosol | 2.3.1.41 | A464_RS05565 and A464_RS05545 | -
10-methyl-3-oxo-undecanoyl-ACPNADP+ oxidoreductase | 10-methyl-3-oxo-undecanoyl-ACP + proton + Nicotinamide adenine dinucleotide phosphate - reduced <=> 10-methyl-3-hydroxy-undecanoyl-ACP + Nicotinamide adenine dinucleotide phosphate | cytosol | 1.1.1.100 | A464_RS05555 | -
3-hydroxyacyl-CoA dehydratase (3-hydroxyisobutyryl-CoA) | 2-Methylprop-2-enoyl-CoA + Water => (S)-3-Hydroxyisobutyryl-CoA | cytosol | 4.2.1.17 | A464_RS12010 or A464_RS19465 | -
2-Methylprop-2-enoyl-CoA (2-Methylbut-2-enoyl-CoA) | 2-methylcrotonoyl-CoA(4-) + Water <=> (2S,3S)-3-hydroxy-2-methylbutanoyl-CoA(4-) | cytosol | 4.2.1.17 | A464_RS12010 or A464_RS19465 | -
3-hydroxyacyl-CoA dehydrogenase (2-Methylacetoacetyl-CoA) | (2S,3S)-3-hydroxy-2-methylbutanoyl-CoA(4-) + Nicotinamide adenine dinucleotide <=> 2-methylacetoacetyl-CoA(4-) + proton + Nicotinamide adenine dinucleotide - reduced | cytosol | 1.1.1.35 | unknown gene and (A464_RS19465 or A464_RS12010) | -
Fatty-Acid- Coenzyme A Ligase (Tetradecanoate) | ATP + Coenzyme A + tetradecanoate (n-C14:0) => AMP + Diphosphate + Tetradecanoyl-CoA (n-C14:0CoA) | cytosol | 6.2.1.3 | A464_RS09225 | -
C160 Fatty Acid Activation | ATP + Coenzyme A + Hexadecanoate (n-C16:0) => AMP + Palmitoyl-CoA (n-C16:0CoA) + Diphosphate | cytosol | 6.2.1.3 | A464_RS09225 | -
Fatty-Acid- Coenzyme A Ligase (Hexadecenoate) | ATP + Coenzyme A + Hexadecenoate (n-C16:1) <=> AMP + Hexadecenoyl-CoA (n-C16:1CoA) + Diphosphate | cytosol | - | A464_RS09225 | -
C180 Fatty Acid Activation | ATP + Coenzyme A + octadecanoate (n-C18:0) => AMP + Diphosphate + Stearoyl-CoA (n-C18:0CoA) | cytosol | 6.2.1.3 | A464_RS09225 | -
C181 Fatty Acid Activation | ATP + Coenzyme A + octadecenoate (n-C18:1) => AMP + Octadecenoyl-CoA (n-C18:1CoA) + Diphosphate | cytosol | 6.2.1.3 | A464_RS09225 | -
fatty-acid--CoA ligase (ANTEISO15) | ATP + Coenzyme A + Fatty acid (Anteiso-C15:0) <=> fa4coa,Anteiso-C15:0 CoA Anteisopentadecanoyl-CoA + AMP + Diphosphate | cytosol | 6.2.1.3 | A464_RS09225 | -
fatty-acid--CoA ligase (ANTEISO17) | ATP + Coenzyme A + Fatty acid (Anteiso-C17:0) <=> fa12coa,Anteiso-C17:0 CoA Anteisoheptadecanoyl-CoA + AMP + Diphosphate | cytosol | 6.2.1.3 | A464_RS09225 | -
fatty-acid--CoA ligase (ISO14) | ATP + Coenzyme A + Fatty acid (Iso-C14:0) <=> AMP + fa1coa,Iso-C14:0 CoA Isotetradecanoyl-CoA + Diphosphate | cytosol | 6.2.1.3 | A464_RS09225 | -
fatty-acid--CoA ligase (ISO15) | ATP + Coenzyme A + Fatty acid (Iso-C15:0) <=> AMP + fa3coa,Iso-C15:0 CoA Isopentadecanoyl-CoA + Diphosphate | cytosol | 6.2.1.3 | A464_RS09225 | -
fatty-acid--CoA ligase (ISO16) | ATP + Coenzyme A + Fatty acid (iso-C16:0) <=> AMP + fa6coa,Iso-C16:0 CoA Isohexadecanoyl-CoA + Diphosphate | cytosol | 6.2.1.3 | A464_RS09225 | -
fatty-acid--CoA ligase (ISO17) | ATP + Coenzyme A + Fatty acid (Iso-C17:0) <=> AMP + fa11coa, Iso-C17:0 CoA Isoheptadecanoyl-CoA + Diphosphate | cytosol | 6.2.1.3 | A464_RS09225 | -
3-hydroxyacyl-CoA dehydrogenase (acetoacetyl-CoA) | Acetoacetyl-CoA + proton + Nicotinamide adenine dinucleotide - reduced <=> (S)-3-hydroxybutanoyl-CoA(4-) + Nicotinamide adenine dinucleotide | cytosol | 1.1.1.35 | unknown gene and (A464_RS19465 or A464_RS12010) | -
3-hydroxyacyl-CoA dehydratase (3-hydroxybutanoyl-CoA) | (S)-3-hydroxybutanoyl-CoA(4-) <=> crotonoyl-CoA(4-) + Water | cytosol | 4.2.1.17 | A464_RS19465 or A464_RS12010 | -
3-hydroxyacyl-CoA dehydrogenase (3-oxohexanoyl-CoA) | 3-Oxohexanoyl-CoA + proton + Nicotinamide adenine dinucleotide - reduced <=> (S)-3-Hydroxyhexanoyl-CoA + Nicotinamide adenine dinucleotide | cytosol | 1.1.1.35 | unknown gene and (A464_RS12010 or A464_RS19465) | -
3-hydroxyacyl-CoA dehydrogenase (3-oxooctanoyl-CoA) | 3-Oxooctanoyl-CoA + proton + Nicotinamide adenine dinucleotide - reduced <=> (S)-3-Hydroxyoctanoyl-CoA + Nicotinamide adenine dinucleotide | cytosol | 1.1.1.35 | unknown gene and (A464_RS12010 or A464_RS19465) | -
3-hydroxyacyl-CoA dehydratase (3-hydroxyoctanoyl-CoA) | (S)-3-Hydroxyoctanoyl-CoA <=> Water + trans-Oct-2-enoyl-CoA | cytosol | 4.2.1.17 | A464_RS12010 or A464_RS19465 | -
3-hydroxyacyl-CoA dehydrogenase (3-oxodecanoyl-CoA) | 3-Oxodecanoyl-CoA + proton + Nicotinamide adenine dinucleotide - reduced <=> (S)-3-Hydroxydecanoyl-CoA + Nicotinamide adenine dinucleotide | cytosol | 1.1.1.35 | (A464_RS12010 or A464_RS19465) and unknown gene | -
3-hydroxyacyl-CoA dehydratase (3-hydroxydecanoyl-CoA) | (S)-3-Hydroxydecanoyl-CoA <=> trans-Dec-2-enoyl-CoA + Water | cytosol | 4.2.1.17 | A464_RS19465 or A464_RS12010 | -
3-hydroxyacyl-CoA dehydrogenase (3-oxododecanoyl-CoA) | 3-Oxododecanoyl-CoA + proton + Nicotinamide adenine dinucleotide - reduced <=> (S)-3-Hydroxydodecanoyl-CoA + Nicotinamide adenine dinucleotide | cytosol | 1.1.1.35 | unknown gene and (A464_RS19465 or A464_RS12010) | -
3-hydroxyacyl-CoA dehydratase (3-hydroxydodecanoyl-CoA) | (S)-3-Hydroxydodecanoyl-CoA <=> trans-Dodec-2-enoyl-CoA + Water | cytosol | 4.2.1.17 | A464_RS19465 or A464_RS12010 | -
3-hydroxyacyl-CoA dehydrogenase (3-oxotetradecanoyl-CoA) | 3-Oxotetradecanoyl-CoA + proton + Nicotinamide adenine dinucleotide - reduced <=> (S)-3-Hydroxytetradecanoyl-CoA + Nicotinamide adenine dinucleotide | cytosol | 1.1.1.35 | (A464_RS12010 or A464_RS19465) and unknown gene | -
3-hydroxyacyl-CoA dehydratase (3-hydroxytetradecanoyl-CoA) | (S)-3-Hydroxytetradecanoyl-CoA <=> Water + trans-Tetradec-2-enoyl-CoA | cytosol | 4.2.1.17 | A464_RS12010 or A464_RS19465 | -
3-hydroxyacyl-CoA dehydrogenase (3-oxohexadecanoyl-CoA) | 3-oxopalmitoyl-CoA(4-) + proton + Nicotinamide adenine dinucleotide - reduced <=> (S)-3-Hydroxyhexadecanoyl-CoA + Nicotinamide adenine dinucleotide | cytosol | 1.1.1.35 | unknown gene and (A464_RS19465 or A464_RS12010) | -
3-hydroxyacyl-CoA dehydratase (3-hydroxyhexadecanoyl-CoA) | (S)-3-Hydroxyhexadecanoyl-CoA <=> Water + trans-Hexadec-2-enoyl-CoA | cytosol | 4.2.1.17 | A464_RS19465 or A464_RS12010 | -
3-hydroxyadipyl-CoA dehydrogenase (NADH) | (3S)-3-Hydroxyadipyl-CoA + Nicotinamide adenine dinucleotide => proton + Nicotinamide adenine dinucleotide - reduced + 3-Oxoadipyl-CoA | cytosol | 1.1.1.35 | (A464_RS12010 or A464_RS19465) and unknown gene | -
beta-ketoacyl-ACP synthase | Acetyl-ACP + proton + Malonyl-[acyl-carrier protein] => acyl carrier protein + Acetoacetyl-ACP + Carbon dioxide | cytosol | 2.3.1.41 | (A464_RS05545 and A464_RS05565) or A464_RS11960 | -
3-oxoacyl-[acyl-carrier-protein] reductase (n-C4:0) | Acetoacetyl-ACP + proton + Nicotinamide adenine dinucleotide phosphate - reduced <=> (3R)-3-Hydroxyacyl-[acyl-carrier protein] + Nicotinamide adenine dinucleotide phosphate | cytosol | 1.1.1.100 | A464_RS05555 | -

Genes: A464_RS05555, A464_RS05545, A464_RS05565, A464_RS11960, A464_RS08635, A464_RS19465, A464_RS12010, A464_RS09225